A KEGG organism pathway
Organism: Serinicoccus hydrothermalis (Prokaryotes > Bacteria > Actinomycetota > Serinicoccus)
Projected from a reference pathway through KEGG orthologs, so not all of it need apply to this organism.

[Reaction sequence 1]
1. D-Fructose 6-phosphate <=> D-Mannose 6-phosphate. D-Mannose 6-phosphate <=> D-Fructose 6-phosphate (R00772, EC 5.3.1.8). Catalysed by mannose-6-phosphate isomerase: SGUI_0515.
2. D-Mannose 6-phosphate <=> D-Mannose 1-phosphate (R01818, EC 5.4.2.8). Catalysed by phosphomannomutase: SGUI_1027, SGUI_3113.
3. D-Mannose 1-phosphate => GDP-mannose. GTP + D-Mannose 1-phosphate <=> Diphosphate + GDP-mannose (R00885, EC 2.7.7.13). Catalysed by mannose-1-phosphate guanylyltransferase: SGUI_3089.

[Further reactions]
  D-Fructose => D-Fructose 6-phosphate. ATP + D-Fructose <=> ADP + D-Fructose 6-phosphate (R00760, EC 2.7.1.4). Catalysed by fructokinase: SGUI_2944.
  D-Fructose 6-phosphate => D-Fructose 1,6-bisphosphate. ATP + D-Fructose 6-phosphate <=> ADP + D-Fructose 1,6-bisphosphate (R00756, EC 2.7.1.11). Catalysed by ATP-dependent phosphofructokinase / diphosphate-dependent phosphofructokinase: SGUI_2267.
  D-Fructose 1,6-bisphosphate => D-Fructose 6-phosphate. D-Fructose 1,6-bisphosphate + H2O <=> D-Fructose 6-phosphate + Orthophosphate (R00762, EC 3.1.3.11). Catalysed by fructose-1,6-bisphosphatase II: SGUI_2945.
  D-Fructose 6-phosphate <=> D-Fructose 1,6-bisphosphate. Diphosphate + D-Fructose 6-phosphate <=> Orthophosphate + D-Fructose 1,6-bisphosphate (R00764, EC 2.7.1.90). Catalysed by ATP-dependent phosphofructokinase / diphosphate-dependent phosphofructokinase: SGUI_2267.
  D-Fructose 1,6-bisphosphate <=> D-Glyceraldehyde 3-phosphate. D-Fructose 1,6-bisphosphate <=> Glycerone phosphate + D-Glyceraldehyde 3-phosphate (R01068, EC 4.1.2.13). Catalysed by fructose-bisphosphate aldolase, class II: SGUI_1539.
  D-Glyceraldehyde 3-phosphate <=> Glycerone phosphate (R01015, EC 5.3.1.1). Catalysed by triosephosphate isomerase (TIM): SGUI_0250.
  D-Fructose 1-phosphate <=> Glycerone phosphate + D-Glyceraldehyde (R02568, EC 4.1.2.13). Catalysed by fructose-bisphosphate aldolase, class II: SGUI_1539.
  L-Rhamnose <=> L-Rhamnulose (R02437, EC 5.3.1.14). Catalysed by L-rhamnose isomerase / sugar isomerase: SGUI_2328.
  L-Rhamnulose => L-Rhamnulose 1-phosphate. ATP + L-Rhamnulose <=> ADP + L-Rhamnulose 1-phosphate (R03014, EC 2.7.1.5). Catalysed by rhamnulokinase: SGUI_2330.
  D-Sorbitol => alpha-D-Glucose. D-Sorbitol + Oxygen <=> alpha-D-Glucose + Hydrogen peroxide (R11620, EC 1.1.3.41). Catalysed by alditol oxidase: SGUI_0471.
  D-Allose 6-phosphate <=> D-Allulose 6-phosphate (R09030, EC 5.3.1.6). Catalysed by ribose 5-phosphate isomerase B: SGUI_1120.
  Mannitol <=> D-Fructose. Mannitol + NAD+ <=> D-Fructose + NADH + H+ (R00868, EC 1.1.1.67). Catalysed by mannitol 2-dehydrogenase: SGUI_0027.
  D-Mannitol 1-phosphate <=> Mannitol. D-Mannitol 1-phosphate + H2O <=> Mannitol + Orthophosphate (R02167, EC 3.1.3.22). Catalysed by mannitol-1-/sugar-/sorbitol-6-phosphatase: SGUI_3174.

This pathway is Fructose and mannose metabolism - Serinicoccus hydrothermalis.
KEGG pathway serj00051
Class: Metabolism > Carbohydrate metabolism

[Modules complete in this genome]
  GDP-Man biosynthesis, Fru-6P => GDP-Man (M01000)
